Organism: Paracoccus laeviglucosivorans. Proteins placed by automatic annotation (unreviewed entries).

Sub-pathway: L-glutamate from L-proline
Step 2 of 2: L-glutamate gamma-semialdehyde dehydrogenase (EC 1.2.1.88); proline dehydrogenase (EC 1.5.5.2). Genes: SAMN06265221_11873 (A0A521F770)
  L-glutamate 5-semialdehyde + NAD(+) + H2O = L-glutamate + NADH + 2 H(+) [RHEA:30235]
  L-proline + a quinone = (S)-1-pyrroline-5-carboxylate + a quinol + H(+) [RHEA:23784]

Pathway: L-proline degradation into L-glutamate (amino-acid degradation) in Paracoccus laeviglucosivorans.
